Organism: Rattus norvegicus (translated from human by orthology)
Evidence: text mining, prediction, high-throughput screens or automatic expansion of pathway diagrams; not curated as such by hand

Text-mined or predicted regulation:
1. Tp53 (Cellular tumor antigen p53) regulates transcription of [this gene product] [PAZAR, DoRothEA confidence D; PMID 21394211]
2. Transcription factors without a cited paper, each regulates transcription of [this gene product]: A0A8I5ZMQ8, Egr1, Fos, Gata2, Hnf4a [PAZAR, DoRothEA confidence D]

Target: Spata6
Identifier: G3V704